Styrene degradation - Rummeliibacillus stabekisii
KEGG pathway rst00643
Organism: Rummeliibacillus stabekisii (Prokaryotes > Bacteria > Bacilli > Rummeliibacillus)
Derived from the reference map by orthology, which does not show that the pathway is active here.
Only part of this genome's gene assignments is listed here.
Class: Metabolism > Xenobiotics biodegradation and metabolism

Reactions
  Acrylamide => Acrylic acid. Acrylic acid + Ammonia <=> Acrylamide + H2O (R05551, EC 3.5.1.4). Catalysed by amidase: ATY39_16390.
  3-Vinylcatechol => 2-Hydroxy-6-oxoocta-2,4,7-trienoate. 3-Vinylcatechol + Oxygen <=> 2-Hydroxy-6-oxoocta-2,4,7-trienoate (R05404, EC 1.13.11.2). Catalysed by catechol 2,3-dioxygenase: ATY39_13315.
  2-Phenylacetamide => Phenylacetic acid. 2-Phenylacetamide + H2O <=> Phenylacetic acid + Ammonia (R02540, EC 3.5.1.4). Catalysed by amidase: ATY39_16390.
